EMBL GEMs Globicatella sulfidifaciens DSM 15739: genome-scale metabolic model of Globicatella sulfidifaciens DSM 15739
Built automatically with CarveMe from the RefSeq genome (Machado et al. 2018, PMID 30192979).

The model has 1094 reactions, 821 metabolites and 438 genes. Metabolites by compartment: cytosol 592, extracellular space 149, periplasm 80.
The model file names no subsystems; reactions are grouped by the subsystem or pathway that their identifiers have in BiGG, VMH, KEGG or MetaCyc, so a group may be only a fragment of its pathway.

Subsystems (reactions, genes):
- Exchange and demand reactions: 150, 0
- Alternate Carbon Metabolism: 87, 66
- Cell Envelope Biosynthesis: 85, 28
- Transport: 81, 83
- Nucleotide Salvage Pathway: 79, 35
- Glycerophospholipid metabolism: 64, 7
- Cofactor and Prosthetic Group Biosynthesis: 59, 41
- Membrane Lipid Metabolism: 48, 14
- Transport, Inner Membrane: 47, 18
- Transport, Outer Membrane Porin: 33, 1
- Transport, extracellular: 30, 8
- Glycolysis / Gluconeogenesis: 21, 29
- Methionine Metabolism: 18, 8
- Purine and Pyrimidine Biosynthesis: 17, 16
- Arginine and proline metabolism: 16, 8
- Threonine and Lysine Metabolism: 14, 12
- Carbohydrates and related molecules: 11, 8
- Reactions with no subsystem: 11, 8
- Pentose phosphate pathway: 11, 11
- Pyruvate metabolism: 10, 9
- Cysteine Metabolism: 9, 8
- Oxidative Phosphorylation: 9, 6
- Inorganic Ion Transport and Metabolism: 9, 3
- Nucleotides and nucleic acids: 8, 4
- Glycine and Serine Metabolism: 8, 7
- Amino acids and related molecules: 7, 3
- Vitamins and Cofactor Biosynthesis: 6, 3
- Citric Acid Cycle: 6, 5
- Amino Acid Metabolism: 6, 5
- Tyrosine, Tryptophan, and Phenylalanine Metabolism: 6, 2
- Folate Metabolism: 6, 6
- Sterol Biosynthesis: 6, 3
- Fatty Acid Metabolism: 6, 0
- PHAs Metabolism: 4, 0
- Galactose metabolism: 4, 3
- Xylan Metabolism: 4, 3
- Methylglyoxal Metabolism: 4, 4
- Pyrimidine metabolism: 4, 3
- NAD Metabolism: 4, 3
- Transport, Outer Membrane: 3, 1
- Murein Recycling: 3, 0
- TCA cycle: 3, 4
- Alanine and Aspartate Metabolism: 3, 2
- Starch and sucrose metabolism: 3, 6
- Butanoate metabolism: 3, 1
- Membrane bioenergetics: 3, 2
- Murein Biosynthesis: 3, 4
- Anaplerotic Reactions: 3, 4
- Nucleotide Metabolism: 2, 2
- Glycerolipid metabolism: 2, 2
- ATP-driven transport: 2, 5
- Aromatic Compound degradation: 2, 0
- Secondary transporters: 2, 1
- Purine metabolism: 2, 2
- Fructose and mannose metabolism: 2, 1
- Energy Metabolism: 2, 1
- Glutamate metabolism: 2, 2
- Glucan Metabolism: 2, 3
- Laminarine Metabolism: 2, 3
- Sulfur metabolism: 2, 0
- Biomass and maintenance functions: 2, 3
- Respiration: 2, 2
- Glycine, serine, alanine, and threonine metabolism: 2, 2
- Benzoate degradation: 1, 2
- Pyruvate Met: 1, 1
- Nucleotides: 1, 1
- ARG transport: 1, 0
- Other Amino Acid Metabolism: 1, 1
- Tetrahydrobiopterin: 1, 1
- Fatty acid activation: 1, 1
- Phosphate and sulfur: 1, 0
- Glycine, serine and threonine metabolism: 1, 0
- One carbon pool by folate: 1, 0
- Glyoxylate and dicarboxylate metabolism: 1, 1
- Calvin cycle/Pentose phosphate pathway: 1, 1
- Glutathione metabolism: 1, 1
- Inositol phosphate metabolism: 1, 0
- 1 2 Propanediol Catabolism: 1, 0
- Inositol Metabolism: 1, 0
- Nicotinate and nicotinamide metabolism: 1, 1
- Channel-type facilitator: 1, 0
- Folate biosynthesis: 1, 0
- Aromatic Acid Breakdown: 1, 1
- Homogentisate Pathway: 1, 0
- Histidine metabolism: 1, 1
- Starch metabolism: 1, 1
- Pyridoxine Metabolism: 1, 0
- Raffinose Metabolism: 1, 2
- Alternate Carbon source: 1, 1
- Pentose and glucuronate interconversions: 1, 0
- Thiamine metabolism: 1, 1
- Tryptophan metabolism: 1, 2

Biomass reaction Biomass reaction: 0.000215957 10-Formyltetrahydrofolate + 0.497466 L-Alanine + 0.000215957 S-Adenosyl-L-methionine + 0.286451 L-Arginine + 0.233442 L-Asparagine + 0.233442 L-Aspartate + 52.4155 ATP + 0.00504062 Calcium + 0.00504062 Chloride + 0.000557809 Coenzyme A + 9.68419e-05 Co2+ + 0.129292 CTP + 0.000686609 Cu2+ + 0.0886878 L-Cysteine + 0.0253397 DATP + 0.0261638 DCTP + 0.0261638 DGTP + 0.0253397 DTTP + 0.000215957 Flavin adenine dinucleotide oxidized + 0.00650293 Fe2+ + 0.00756142 Fe3+ + 0.254849 L-Glutamine + 0.254849 L-Glutamate + 0.59329 Glycine + 0.208303 GTP + 47.0666 H2O + 0.0917461 L-Histidine + 0.281354 L-Isoleucine + 0.189029 Potassium + 0.436303 L-Leucine + 0.332324 L-Lysine + 0.148832 L-Methionine + 0.00840103 Magnesium + 0.000215957 5,10-Methylenetetrahydrofolate + 0.000669178 Mn2+ + 9.68419e-05 Menaquinol 8 + 0.00177318 Nicotinamide adenine dinucleotide + 0.000432883 Nicotinamide adenine dinucleotide phosphate + 0.179414 L-Phenylalanine + 0.214074 L-Proline + 0.000215957 Pyridoxal 5'-phosphate + 0.000215957 Riboflavin + 0.208977 L-Serine + 0.004201 Sulfate + 0.000215957 5,6,7,8-Tetrahydrofolate + 0.000215957 Thiamine diphosphate + 0.245675 L-Threonine + 0.0550478 L-Tryptophan + 0.133541 L-Tyrosine + 0.0968419 Undecaprenyl-diphospho-N-acetylmuramoyl-(N-acetylglucosamine)-L-ala-D-glu-meso-2,6-diaminopimeloyl-D-ala-D-ala + 0.139553 UTP + 0.409798 L-Valine + 0.000330231 Zinc => 52.2462 ADP + 52.2462 H+ + 52.242 Phosphate + 0.749462 Diphosphate